Chromatin organisation > nucleosome remodeling > SWI/SNF chromatin remodeling complexes > plant-specific components > component LUH
Trifolium pratense, MapMan bin assignment (PLAZA 5.0)

Identifier: 12.4.1.3.4
Parent bin: Chromatin organisation > nucleosome remodeling > SWI/SNF chromatin remodeling complexes > plant-specific components

Genes assigned to this bin (7):
- TPR.G26760
- TPR.G16509
- TPR.G34692
- TPR.G9030
- TPR.G20806
- TPR.G7604
- TPR.G20092
